Pathway: Bacterial secretion system - Wenzhouxiangella marina
KEGG pathway wma03070
Organism: Wenzhouxiangella marina (Prokaryotes > Bacteria > other Gammaproteobacteria > Wenzhouxiangella)
Projected from a reference pathway through KEGG orthologs, so not all of it need apply to this organism.
Only part of this genome's gene assignments is listed here.
Class: Environmental Information Processing > Membrane transport

[Genes]
- WM2015_1896: Type II secretion system protein E [K02454; EC 7.4.2.8]
- WM2015_482: General secretory pathway protein E [K02454; EC 7.4.2.8]
- WM2015_2357: Protein translocase subunit SecA [K03070; EC 7.4.2.8]
- WM2015_1602: Protein-export protein SecB [K03071]
- WM2015_2309: hypothetical protein [K03073]
- WM2015_598: hypothetical protein [K03075]
- WM2015_2269: Protein translocase subunit SecY [K03076]
- WM2015_2065: Signal recognition particle protein [K03106; EC 3.6.5.4]
- WM2015_1636: Signal recognition particle receptor FtsY [K03110]
- WM2015_2118: preprotein translocase subunit YidC [K03210]
- WM2015_3065: hypothetical protein [K03217]
- WM2015_645: type I secretion protein TolC [K12340]
